# Chromatin organisation > post-translational histone modification > histone deacetylation > HD1 histone deacetylase family > class-I histone deacetylase activities > HDA9-PWR deacetylation complex > component HOS15

Organism: Cenchrus purpureus
Source: MapMan bin assignment (PLAZA 5.0)

Genes assigned to this bin (1):
- GWHGAORA029770

Identifier: 12.3.2.1.1.1.3
Parent bin: Chromatin organisation > post-translational histone modification > histone deacetylation > HD1 histone deacetylase family > class-I histone deacetylase activities > HDA9-PWR deacetylation complex
